Pathway: Folate biosynthesis - Thermosynechococcus sp. NK55
KEGG pathway thn00790
Organism: Thermosynechococcus sp. NK55 (Prokaryotes > Bacteria > Cyanobacteriota > Thermosynechococcus)
Projected from a reference pathway through KEGG orthologs, so not all of it need apply to this organism.
Class: Metabolism > Metabolism of cofactors and vitamins

## PreQ1 biosynthesis, GTP => 7-Aminomethyl-7-deazaguanine (module M00988, complete in this genome)
1. GTP => Formamidopyrimidine nucleoside triphosphate. GTP + H2O <=> Formamidopyrimidine nucleoside triphosphate (R00428, EC 3.5.4.16). Catalysed by GTP cyclohydrolase IA: folE (NK55_03205).
2. Formamidopyrimidine nucleoside triphosphate => 2,5-Diaminopyrimidine nucleoside triphosphate. Formamidopyrimidine nucleoside triphosphate + H2O <=> 2,5-Diaminopyrimidine nucleoside triphosphate + Formate (R05046, EC 3.5.4.16). Catalysed by GTP cyclohydrolase IA: folE.
3. 2,5-Diaminopyrimidine nucleoside triphosphate <=> 2,5-Diamino-6-(5'-triphosphoryl-3',4'-trihydroxy-2'-oxopentyl)-amino-4-oxopyrimidine (R05048, EC 3.5.4.16). Catalysed by GTP cyclohydrolase IA: folE.
4. 2,5-Diamino-6-(5'-triphosphoryl-3',4'-trihydroxy-2'-oxopentyl)-amino-4-oxopyrimidine => 7,8-Dihydroneopterin 3'-triphosphate. 7,8-Dihydroneopterin 3'-triphosphate + H2O <=> 2,5-Diamino-6-(5'-triphosphoryl-3',4'-trihydroxy-2'-oxopentyl)-amino-4-oxopyrimidine (R04639, EC 3.5.4.16). Catalysed by GTP cyclohydrolase IA: folE.
5. 7,8-Dihydroneopterin 3'-triphosphate => 6-Carboxy-5,6,7,8-tetrahydropterin. 7,8-Dihydroneopterin 3'-triphosphate + H2O <=> 6-Carboxy-5,6,7,8-tetrahydropterin + Acetaldehyde + Triphosphate (R09959, EC 4.1.2.50). Catalysed by 6-pyruvoyltetrahydropterin/6-carboxytetrahydropterin synthase: queD (NK55_01685).
6. 6-Carboxy-5,6,7,8-tetrahydropterin => 7-Carboxy-7-carbaguanine. 6-Carboxy-5,6,7,8-tetrahydropterin <=> 7-Carboxy-7-carbaguanine + Ammonia (R10002, EC 4.3.99.3). Catalysed by 7-carboxy-7-deazaguanine synthase: queE (NK55_11050).
7. 7-Carboxy-7-carbaguanine => 7-Cyano-7-carbaguanine. 2 ATP + Ammonia + 7-Carboxy-7-carbaguanine <=> 2 AMP + 2 Diphosphate + 7-Cyano-7-carbaguanine (R09978, EC 6.3.4.20). Catalysed by 7-cyano-7-deazaguanine synthase: queC (NK55_05300).
8. 7-Cyano-7-carbaguanine => 7-Aminomethyl-7-carbaguanine. 7-Aminomethyl-7-carbaguanine + 2 NADP+ <=> 7-Cyano-7-carbaguanine + 2 NADPH + 2 H+ (R07605, EC 1.7.1.13). Catalysed by 7-cyano-7-deazaguanine reductase: queF (NK55_00950).

## Tetrahydrofolate biosynthesis, GTP => THF (module M00126, partly present)
1. GTP => Formamidopyrimidine nucleoside triphosphate. Reaction R00428 (folE), as in step 1 of module M00988.
2. Formamidopyrimidine nucleoside triphosphate => 2,5-Diaminopyrimidine nucleoside triphosphate. Reaction R05046 (folE), as in step 2 of module M00988.
3. 2,5-Diaminopyrimidine nucleoside triphosphate => 2,5-Diamino-6-(5'-triphosphoryl-3',4'-trihydroxy-2'-oxopentyl)-amino-4-oxopyrimidine. Reaction R05048 (folE), as in step 3 of module M00988.
4. 2,5-Diamino-6-(5'-triphosphoryl-3',4'-trihydroxy-2'-oxopentyl)-amino-4-oxopyrimidine => 7,8-Dihydroneopterin 3'-triphosphate. Reaction R04639 (folE), as in step 4 of module M00988.
5. 7,8-Dihydroneopterin 3'-triphosphate => Dihydroneopterin phosphate. Reaction R04638. No gene is listed for this step.
6. Dihydroneopterin phosphate => 7,8-Dihydroneopterin. Reaction R04621. No gene is listed for this step.
7. 7,8-Dihydroneopterin => 6-(Hydroxymethyl)-7,8-dihydropterin. 7,8-Dihydroneopterin <=> Glycolaldehyde + 6-(Hydroxymethyl)-7,8-dihydropterin (R03504, EC 4.1.2.25). Catalysed by 7,8-dihydroneopterin aldolase/epimerase/oxygenase: folB (NK55_10260).
8. 6-(Hydroxymethyl)-7,8-dihydropterin => 6-Hydroxymethyl-7,8-dihydropterin diphosphate. ATP + 6-(Hydroxymethyl)-7,8-dihydropterin <=> AMP + 6-Hydroxymethyl-7,8-dihydropterin diphosphate (R03503, EC 2.7.6.3). Catalysed by 2-amino-4-hydroxy-6-hydroxymethyldihydropteridine diphosphokinase: folK (NK55_01145).
9. From the product of step 7: 6-(Hydroxymethyl)-7,8-dihydropterin => Dihydropteroate. 6-(Hydroxymethyl)-7,8-dihydropterin + 4-Aminobenzoate <=> Dihydropteroate + H2O (R03066, EC 2.5.1.15). Catalysed by dihydropteroate synthase: folP (NK55_04240).
10. From the product of step 8: 6-Hydroxymethyl-7,8-dihydropterin diphosphate => Dihydropteroate. 6-Hydroxymethyl-7,8-dihydropterin diphosphate + 4-Aminobenzoate <=> Diphosphate + Dihydropteroate (R03067, EC 2.5.1.15). Catalysed by dihydropteroate synthase: folP.
11. Dihydropteroate => Dihydrofolate. ATP + Dihydropteroate + L-Glutamate <=> ADP + Orthophosphate + Dihydrofolate (R02237, EC 6.3.2.12, 6.3.2.17). Catalysed by dihydrofolate synthase / folylpolyglutamate synthase: folC (NK55_01080).
12. Dihydrofolate <=> Tetrahydrofolate. Reaction R00936 or R00939. No gene is listed for this step.

## Molybdenum cofactor biosynthesis, GTP => molybdenum cofactor (module M00880, partly present)
1. GTP => (8S)-3',8-Cyclo-7,8-dihydroguanosine 5'-triphosphate. GTP + S-Adenosyl-L-methionine + Reduced acceptor <=> (8S)-3',8-Cyclo-7,8-dihydroguanosine 5'-triphosphate + 5'-Deoxyadenosine + L-Methionine + Acceptor (R09394, EC 4.1.99.22). Catalysed by GTP 3',8-cyclase: moaA (NK55_02280).
2. (8S)-3',8-Cyclo-7,8-dihydroguanosine 5'-triphosphate => Precursor Z. (8S)-3',8-Cyclo-7,8-dihydroguanosine 5'-triphosphate + H2O <=> Precursor Z + Diphosphate (R11372, EC 4.6.1.17). Catalysed by cyclic pyranopterin monophosphate synthase: moaC_MobA (NK55_02275).
3. Precursor Z => Molybdopterin. Precursor Z + 2 Thiocarboxy-[sulfur-carrier protein] <=> Molybdopterin + 2 Sulfur-carrier protein (R09395, EC 2.8.1.12). Catalysed by molybdopterin synthase catalytic subunit: moaE (NK55_02265).
4. Molybdopterin => Adenylated molybdopterin. Reaction R09726. No gene is listed for this step.
5. Adenylated molybdopterin => Molybdoenzyme molybdenum cofactor. Adenylated molybdopterin + Molybdate <=> Molybdoenzyme molybdenum cofactor + AMP + H2O (R09735, EC 2.10.1.1). Catalysed by molybdopterin molybdotransferase: moeA (NK55_02285).

## Further reactions
GTP => 2,5-Diamino-6-(5-phospho-D-ribosylamino)pyrimidin-4(3H)-one. GTP + 4 H2O <=> Formate + 2,5-Diamino-6-(5-phospho-D-ribosylamino)pyrimidin-4(3H)-one + 2 Orthophosphate (R00425, EC 3.5.4.25). Catalysed by 3,4-dihydroxy 2-butanone 4-phosphate synthase / GTP cyclohydrolase II: ribAB (NK55_05280).
7,8-Dihydroneopterin 3'-triphosphate => 6-Pyruvoyltetrahydropterin. 7,8-Dihydroneopterin 3'-triphosphate <=> 6-Pyruvoyltetrahydropterin + Triphosphate (R04286, EC 4.2.3.12). Catalysed by 6-pyruvoyltetrahydropterin/6-carboxytetrahydropterin synthase: queD.
7,8-Dihydroneopterin => 7,8-Dihydroxanthopterin. 7,8-Dihydroneopterin + Oxygen <=> 7,8-Dihydroxanthopterin + Formate + Glycolaldehyde (R11037, EC 1.13.11.81). Catalysed by 7,8-dihydroneopterin aldolase/epimerase/oxygenase: folB.
7,8-Dihydroneopterin <=> 7,8-Dihydromonapterin (R11073, EC 5.1.99.8). Catalysed by 7,8-dihydroneopterin aldolase/epimerase/oxygenase: folB.
Tetrahydrofolate <=> THF-L-glutamate. ATP + Tetrahydrofolate + L-Glutamate <=> ADP + Orthophosphate + THF-L-glutamate (R00942, EC 6.3.2.17). Catalysed by dihydrofolate synthase / folylpolyglutamate synthase: folC.
4a-Hydroxytetrahydrobiopterin => Dihydrobiopterin. 4a-Hydroxytetrahydrobiopterin <=> Dihydrobiopterin + H2O (R04734, EC 4.2.1.96). Catalysed by 4a-hydroxytetrahydrobiopterin dehydratase: phhB (NK55_05800).
Chorismate => 4-Amino-4-deoxychorismate. Chorismate + L-Glutamine <=> 4-Amino-4-deoxychorismate + L-Glutamate (R01716, EC 2.6.1.85). Catalysed by para-aminobenzoate synthetase component I: pabB (NK55_00625).
THF-polyglutamate <=> THF-polyglutamate. ATP + THF-polyglutamate(n) + L-Glutamate <=> ADP + Orthophosphate + THF-polyglutamate(n+1) (R04241, EC 6.3.2.17). Catalysed by dihydrofolate synthase / folylpolyglutamate synthase: folC.

## Modules complete in this genome
PreQ1 biosynthesis, GTP => 7-Aminomethyl-7-deazaguanine (M00988)
